Organism: Bermanella marisrubri RED65, genome GCF_012295615.1 (Gammaproteobacteria); 7 of 24 orthologous groups of one pathway present.

- CysG, Uroporphyrinogen-III C-methyltransferase (COG0007; EC 2.1.1.107): HF888_RS07920 (WP_007017791.1, 463 aa)
- BtuR, ATP:corrinoid adenosyltransferase (COG2109; EC 2.5.1.17): HF888_RS14275 (WP_007018651.1, 208 aa)
- CobQ, Cobyric acid synthase (COG1492; EC 6.3.5.10): HF888_RS12605 (WP_007019136.1, 485 aa)
- CobU, Adenosyl cobinamide kinase/adenosyl cobinamide phosphate guanylyltransferase (COG2087; EC 2.7.7.62;EC 2.7.1.156): HF888_RS12955 (WP_007016572.1, 170 aa)
- CobS, Cobalamin synthase CobS (adenosylcobinamide-GDP ribazoletransferase) (COG0368; EC 2.7.8.26): HF888_RS03555 (WP_007018975.1, 253 aa)
- SirB, Sirohydrochlorin ferrochelatase (COG2138; EC 4.99.1.3): HF888_RS12525 (WP_279383250.1, 130 aa)
- CobT, NaMN:DMB phosphoribosyltransferase (COG2038; EC 2.4.2.21): HF888_RS12950 (WP_007016571.1, 347 aa)
Not found in this genome: CobF (COG2243), CobJ (COG1010), CobM (COG2875), CobK (COG2099), CobL (COG2241), CobL (COG2242), CobH (COG2082), CobB (COG1797), CobN (COG1429), CobT2 (COG4547), PduO (COG2096), CbiB (COG1270), CobY (COG2266), CbiK (COG4822), CbiG (COG2073), CbiD (COG1903), CbiZ (COG1865)

Pathway or system: Cobalamine/B12 biosynthesis.
